Peroxisome - Actinocatenispora sera
KEGG pathway aser04146
Organism: Actinocatenispora sera (Prokaryotes > Bacteria > Actinomycetota > Actinocatenispora)
The steps and any description are KEGG's general ones. This genome's genes are matched to them by orthology.
Class: Cellular Processes > Transport and catabolism

Genes:
Asera_48560: CoA transferase [K01796; EC 5.1.99.4]
fadD_1 (Asera_05590): long-chain acyl-CoA synthetase [K01897; EC 6.2.1.3]
fadD1 (Asera_19550): AMP-binding protein [K01897; EC 6.2.1.3]
fadD_2 (Asera_32700): long-chain acyl-CoA synthetase [K01897; EC 6.2.1.3]
Asera_33720: long-chain acyl-CoA synthetase [K01897; EC 6.2.1.3]
nudC (Asera_29850): NADH pyrophosphatase [K03426; EC 3.6.1.22]
Asera_51610: alkyldihydroxyacetonephosphate synthase [K00803; EC 2.5.1.26]
Asera_48800: haloacid dehalogenase [K13356; EC 1.2.1.84]
icd (Asera_22750): isocitrate dehydrogenase [NADP] [K00031; EC 1.1.1.42]
Asera_12100: hydroxymethylglutaryl-CoA lyase [K01640; EC 4.1.3.4]
Asera_58180: catalase [K03781; EC 1.11.1.6]
